A KEGG organism pathway
Organism: Acropora muricata (staghorn coral) (Eukaryotes > Animals > other Eumetazoa > Cnidarians)
The steps and any description are KEGG's general ones. This genome's genes are matched to them by orthology.
Only part of this genome's gene assignments is listed here.

[Reactions]
* 1-Phosphatidyl-D-myo-inositol => (GlcNAc)1 (Ino-P)1. UDP-N-acetyl-D-glucosamine + 1-Phosphatidyl-D-myo-inositol <=> UDP + G00143 (R05916, EC 2.4.1.198). Catalysed by phosphatidylinositol N-acetylglucosaminyltransferase subunit Q: 136898939.
* (GlcNAc)1 (Ino-P)1 => (GlcN)1 (Ino-P)1. G00143 + H2O <=> G00144 + Acetate (R05917, EC 3.5.1.89). Catalysed by N-acetylglucosaminylphosphatidylinositol deacetylase: 136912289.
* (GlcN)1 (Ino(acyl)-P)1 (Man)2 <=> (GlcN)1 (Ino(acyl)-P)1 (Man)2 (EtN)1 (P)1. G13128 + Phosphatidylethanolamine <=> G00148 + 1,2-Diacyl-sn-glycerol (R12351, EC 2.7.-.-). Catalysed by GPI ethanolamine phosphate transferase 1: 136913511.
* (GlcN)1 (Ino(acyl)-P)1 (Man)3 (EtN)1 (P)1 => (GlcN)1 (Ino(acyl)-P)1 (Man)3 (EtN)2 (P)2. Phosphatidylethanolamine + G00149 <=> 1,2-Diacyl-sn-glycerol + G13044 (R08107, EC 2.7.-.-). Catalysed by GPI ethanolamine phosphate transferase 2/3 subunit F: 136901563.
* (GlcN)1 (Ino(acyl)-P)1 (Man)3 (EtN)2 (P)2 => (GlcN)1 (Ino(acyl)-P)1 (Man)3 (EtN)3 (P)3. Phosphatidylethanolamine + G13044 <=> 1,2-Diacyl-sn-glycerol + G13152 (R12702, EC 2.7.-.-). Catalysed by GPI ethanolamine phosphate transferase 2/3 subunit F: 136901563.
* (GlcN)1 (Ino(acyl)-P)1 (Man)4 (EtN)1 (P)1 + Phosphatidylethanolamine => (GlcN)1 (Ino(acyl)-P)1 (Man)4 (EtN)2 (P)2. Phosphatidylethanolamine + G00140 <=> 1,2-Diacyl-sn-glycerol + G00141 (R05923, EC 2.7.-.-). Catalysed by GPI ethanolamine phosphate transferase 2/3 subunit F: 136901563.
* (GlcN)1 (Ino(acyl)-P)1 (Man)4 (EtN)2 (P)2 + Phosphatidylethanolamine => (GlcN)1 (Ino(acyl)-P)1 (Man)4 (EtN)3 (P)3. Phosphatidylethanolamine + G00141 <=> 1,2-Diacyl-sn-glycerol + G00151 (R05924, EC 2.7.-.-). Catalysed by GPI ethanolamine phosphate transferase 2/3 subunit F: 136901563.

[Other genes on the map]
* 136888345: GPI-anchor transamidase subunit K [K05290]

This pathway is Glycosylphosphatidylinositol (GPI)-anchor biosynthesis - Acropora muricata (staghorn coral).
KEGG pathway amua00563
Class: Metabolism > Glycan biosynthesis and metabolism
